Organism: Vibrio proteolyticus NBRC 13287. Proteins placed by automatic annotation (unreviewed entries).

Sub-pathway: D-glyceraldehyde 3-phosphate and acetaldehyde from 2-deoxy-alpha-D-ribose 1-phosphate
Step 2 of 2: deoxyribose-phosphate aldolase (EC 4.1.2.4). Genes: deoC (VPR01S_10_01830, U3A3R4)
  2-deoxy-D-ribose 5-phosphate = D-glyceraldehyde 3-phosphate + acetaldehyde [RHEA:12821]

Pathway: 2-deoxy-D-ribose 1-phosphate degradation (carbohydrate degradation) in Vibrio proteolyticus NBRC 13287.
